Glycolysis in Desulfovibrio fairfieldensis

Class: Carbohydrate degradation. Proteins placed by automatic annotation (unreviewed entries).

Sub-pathway: D-glyceraldehyde 3-phosphate and glycerone phosphate from D-glucose
Step 2 of 4: glucose-6-phosphate isomerase (EC 5.3.1.9). Genes: pgi (AXF13_02640, A0A0X8JI58)
  alpha-D-glucose 6-phosphate = beta-D-fructose 6-phosphate [RHEA:11816]
Step 3 of 4: 6-phosphofructokinase (EC 2.7.1.11); diphosphate--fructose-6-phosphate 1-phosphotransferase (EC 2.7.1.90). Genes: pfkA (AXF13_06240, A0A0X8JML8)
  beta-D-fructose 6-phosphate + ATP = beta-D-fructose 1,6-bisphosphate + ADP + H(+) [RHEA:16109]
  beta-D-fructose 6-phosphate + diphosphate = beta-D-fructose 1,6-bisphosphate + phosphate + H(+) [RHEA:13613]

Sub-pathway: D-glyceraldehyde 3-phosphate from glycerone phosphate
Step 1 of 1: triose-phosphate isomerase (EC 5.3.1.1). Genes: tpiA (AXF13_06410, A0A0X8JJK2)
  D-glyceraldehyde 3-phosphate = dihydroxyacetone phosphate [RHEA:18585]

Sub-pathway: pyruvate from D-glyceraldehyde 3-phosphate
Step 2 of 5: phosphoglycerate kinase (EC 2.7.2.3). Genes: pgk (AXF13_10900, A0A0X8JLJ3)
  (2R)-3-phosphoglycerate + ATP = (2R)-3-phospho-glyceroyl phosphate + ADP [RHEA:14801]
Step 3 of 5: phosphoglycerate mutase (2,3-diphosphoglycerate-dependent) (EC 5.4.2.11); phosphoglycerate mutase (2,3-diphosphoglycerate-independent) (EC 5.4.2.12). Genes: gpmI (AXF13_02235, A0A0X8JHV2)
  (2R)-2-phosphoglycerate = (2R)-3-phosphoglycerate [RHEA:15901]
Step 4 of 5: phosphopyruvate hydratase (EC 4.2.1.11). Genes: eno (AXF13_11540, A0A0X8JL01), eno (AXF13_15030, A0A109W514), eno (AXF13_15545, A0A109W546)
  (2R)-2-phosphoglycerate = phosphoenolpyruvate + H2O [RHEA:10164]
Step 5 of 5: pyruvate kinase (EC 2.7.1.40). Genes: AXF13_07360 (A0A120KNL1)
  pyruvate + ATP = phosphoenolpyruvate + ADP + H(+) [RHEA:18157]
